leucopelargonidin and leucocyanidin biosynthesis

Organism: Zea mays CML69
Source: MaizeGDB_E2P2_CML69 E2P2 pathway table (computationally predicted pathway/genome database)

Identifier: PWY1F-823
Pathway class: Leucoanthocyanidin (flavan-3,4-diols) Biosynthesis
Linked pathways: proanthocyanidins biosynthesis from flavanols -> anthocyanin biosynthesis; (2R,3S,4S)-leucocyanidin -> proanthocyanidins biosynthesis from flavanols -> anthocyanin biosynthesis; (2R,3S,4S)-leucopelargonidin -> proanthocyanidins biosynthesis from flavanols -> anthocyanin biosynthesis; (+)-dihydrokaempferol -> flavonoid biosynthesis; (2S)-naringenin -> flavonoid biosynthesis
Evidence in the reference record: experimental
References: PMID 12828368, 12435592, 15720617, 11402179, 11287230, 10504566, 10536025, 8223617, 8685272, 11030432

Summary (from the reference record of this pathway):
General background: Leucoanthocyanidins such as leucopelargonidin and leucocyanidin are colorless intermediates in the biosynthetic course to build up the corresponding colored anthocyanins (anthocyanin biosynthesis) [PMID 12828368]. Leucoanthocyanidins are compounds at a branch-point embedded in that metabolic sequence. They either can be oxidized to form anthocyanins or can be reduced to serve as precursors for catechins and proanthocyanins (proanthocyanidins biosynthesis from flavanols) [PMID 12435592] [PMID 15720617]. As such leucoanthocyanidins represent an important regulatory point to feed a range of flavonoid subclasses of diverse biological properties [PMID 11402179]. Flavonoids are extensively modified by a number of reactions such as hydroxylation, methylation, glycosylation and acylation. The hydroxylation of the flavonoid B-ring at the 3',4' or 5' position leads to a variety of flavonoids contributing to different colors of flowers and seeds [PMID 11287230]. The monohydroxylated leucopelargonidin and the dihydroxylated leucocyanidin give rise to anthocyanins adding red/pink colors to a broad variety of plants, including Arabidopsis thaliana [PMID 10504566] [PMID 10536025]. About the pathway: Leucopelargonidin and leucocyanidin derive from dihydrokaempferol and dihydroquercetin, respectively which, in turn are either formed by a Fe2+/oxoglutarate-dependent hydroxylation of naringenin to generate dihydrokaempferol and eriodictyol to make dihydroquercetin [PMID 8223617] [PMID 8685272] or a cytochrome P450-dependent monooxygenase (flavonoid 3'hydroxylase) which hydroxylates dihydrokaempferol to form dihydroquercetin [PMID 11030432]. The discernible step in the biosynthetic route towards leucoanthocyanidins is the stereospecific reduction of (2R,3R)-dihydroflavonols carried out by dihydroflavonol 4-reductase. The enzyme exhibits a pronounced substrate specificity which determines a visible pattern of anthocyanins, catechins and proanthocyanidins indicative for certain species [PMID 12435592]. The lack of the B-ring modifying enzyme flavonoid 3',5'-hydroxylase catalyzing the formation of 3',4',5'-pentahydroxylated compounds and derivatives thereof (e.g. dihydromyricetin) in Arabidopsis [PMID 10536025] prevents the biosynthesis of the glucosylated anthocyanidins delphinidin, petunidin and malvidin, contributing to the blue/violet colors in plants (compare leucodelphinidin biosynthesis).

Reaction steps:
1. (+)-dihydrokaempferol + NADPH + dioxygen => (+)-taxifolin + NADP+ + H2O (EC 1.14.13.21; RXN-525)
   no enzyme is linked to this step in the database
2. (2S)-eriodictyol + dioxygen + 2-oxoglutarate => (+)-taxifolin + CO2 + succinate (EC 1.14.11.9; RXN-7775)
   enzyme: flavanone 3-dioxygenase, encoded by Zm00020ab001690, Zm00020ab022090, Zm00020ab039650, Zm00020ab052150, Zm00020ab067810, Zm00020ab067830, Zm00020ab068130, Zm00020ab069400, Zm00020ab073850, Zm00020ab177650, Zm00020ab203740, Zm00020ab221940, Zm00020ab259420, Zm00020ab285940
3. (+)-taxifolin + NADPH + 2 H+ => (2R,3S,4S)-leucocyanidin + NADP+ (EC 1.1.1.219; RXN-600)
   enzyme: dihydroflavanol 4-reductase, encoded by Zm00020ab038750, Zm00020ab095790, Zm00020ab217900, Zm00020ab228050, Zm00020ab239970, Zm00020ab363960, Zm00020ab394130, Zm00020ab438790
   follows step 1
4. (+)-dihydrokaempferol + NADPH + H+ => (2R,3S,4S)-leucopelargonidin + NADP+ (EC 1.1.1.219; DIHYDROKAEMPFEROL-4-REDUCTASE-RXN)
   no enzyme is linked to this step in the database

Genes (22): Zm00020ab001690, Zm00020ab022090, Zm00020ab039650, Zm00020ab052150, Zm00020ab067810, Zm00020ab067830, Zm00020ab068130, Zm00020ab069400, Zm00020ab073850, Zm00020ab177650, Zm00020ab203740, Zm00020ab221940, Zm00020ab259420, Zm00020ab285940, Zm00020ab038750, Zm00020ab095790, Zm00020ab217900, Zm00020ab228050, Zm00020ab239970, Zm00020ab363960, Zm00020ab394130, Zm00020ab438790
